ABC transporters - Aquirhabdus parva
KEGG pathway mbah02010
Organism: Aquirhabdus parva (Prokaryotes > Bacteria > other Gammaproteobacteria > Aquirhabdus)
The steps and any description are KEGG's general ones. This genome's genes are matched to them by orthology.
Class: Environmental Information Processing > Membrane transport

The ATP-binding cassette (ABC) transporters form one of the largest known protein families, and are widespread in bacteria, archaea, and eukaryotes. They couple ATP hydrolysis to active transport of a wide variety of substrates such as ions, sugars, lipids, sterols, peptides, proteins, and drugs. The structure of a prokaryotic ABC transporter usually consists of three components; typically two integral membrane proteins each having six transmembrane segments, two peripheral proteins that bind and hydrolyze ATP, and a periplasmic (or lipoprotein) substrate-binding protein. Many of the genes for the three components form operons as in fact observed in many bacterial and archaeal genomes. On the other hand, in a typical eukaryotic ABC transporter, the membrane spanning protein and the ATP-binding protein are fused, forming a multi-domain protein with the membrane-spanning domain (MSD) and the nucleotide-binding domain (NBD).

## Interactions and regulation (reference wiring, genes placed by orthology)
* Key: -> activation, -| inhibition, => induced expression, =| repressed expression, --- binding, -+- dissociation, ..> indirect effect, -/- lost interaction, ... state change.
* Sulfate/Thiosulfate is linked to the complex of HYN46_13230 [cysA] + cysW + cysT + HYN46_13210 [cysP] (relation type not given)
* Orthophosphate is linked to the complex of HYN46_01995 [pstB] + pstA + pstC + HYN46_01980 [pstS] (relation type not given)
* Nitrate/Nitrite/Cyanate is linked to the complex of HYN46_02795 [nrtC] + ntrB + HYN46_02810 [nrtA] (relation type not given)
* Capsular polysaccharide is linked to the complex of HYN46_03240 [kpsM] + HYN46_03245 [kpsT] + HYN46_03235 [kpsE] (relation type not given)
* Lipopolysaccharide is linked to HYN46_12545 [wzt] (relation type not given)
* Taurine is linked to the complex of HYN46_05085 [tauB] + HYN46_05090 [tauC] + tauA (relation type not given)
* Alkanesulfonate is linked to the complex of HYN46_06890 [ssuB] group (HYN46_06890 [ssuB], HYN46_12930 [ssuB], HYN46_03650 [ssuB], HYN46_16625 [ssuB]) + HYN46_06885 [ssuC] group (HYN46_06885 [ssuC], HYN46_12890 [ssuC], HYN46_12895 [ssuC], HYN46_03645 [ssuC], HYN46_16630 [ssuC]) + HYN46_06910 [ssuA] group (HYN46_06910 [ssuA], HYN46_06935 [ssuA], HYN46_12900 [ssuA], HYN46_03630 [ssuA], HYN46_03635 [ssuA], HYN46_16635 [ssuA]) (relation type not given)
* Fe3+ is linked to the complex of HYN46_00465 [afuC]/HYN46_07220 [afuC] + HYN46_00470 [afuB]/HYN46_07215 [afuB] + HYN46_00460 [afuA]/HYN46_07225 [afuA] (relation type not given)
* Molybdate is linked to the complex of HYN46_06450 [modC] + HYN46_06455 [modB] + modA (relation type not given)
* Lipoprotein is linked to the complex of lolD + HYN46_02600 [lolC_E_F] (relation type not given)
* Lipopolysaccharide is linked to the complex of lptB + lptG + lptF (relation type not given)
* Heme is linked to the complex of HYN46_08610 [ccmA] + ccmB + HYN46_08600 [ccmC] (relation type not given)
* L-Valine/L-Leucine/L-Isoleucine is linked to the complex of HYN46_04800 [livF]/HYN46_15920 [livF] + HYN46_04820 [livG]/HYN46_15925 [livG] + HYN46_04810 [livM]/HYN46_15930 [livM] + HYN46_04815 [livH]/HYN46_15935 [livH] + HYN46_04805 [livK]/HYN46_03080 [livK]/HYN46_03370 [livK] (relation type not given)
* D-Methionine is linked to the complex of HYN46_11100 [metI] + HYN46_11095 [metQ] (relation type not given)
* Urea is linked to the complex of urtE + urtD + urtC + urtB + urtA (relation type not given)
* Phospholipid is linked to the complex of HYN46_12515 [mlaF] + mlaE + HYN46_12530 [mlaC] + mlaD + HYN46_12535 [mlaB] (relation type not given)
* Adenosine/Inosine/Uridine is linked to the complex of HYN46_11895 [bmpA]/HYN46_02910 [bmpA] + HYN46_02895 [nupC]/HYN46_11980 [nupC] + HYN46_11970 [nupA]/HYN46_02905 [nupA] + HYN46_02900 [nupB]/HYN46_11975 [nupB] (relation type not given)
* Zinc cation is linked to the complex of HYN46_16250 [znuC] + HYN46_16255 [znuB] + HYN46_16240 [znuA] (relation type not given)

## Genes
* HYN46_13210: sulfate ABC transporter substrate-binding protein [K02048]
* HYN46_05415: sulfate ABC transporter substrate-binding protein [K23163]
* HYN46_01725: sulfate ABC transporter substrate-binding protein [K23163]
* cysT (HYN46_13220): sulfate ABC transporter permease subunit CysT [K02046]
* cysW (HYN46_13225): sulfate ABC transporter permease subunit CysW [K02047]
* HYN46_13230: sulfate ABC transporter ATP-binding protein [K02045; EC 7.3.2.3]
* HYN46_02810: nitrate ABC transporter substrate-binding protein [K15576]
* ntrB (HYN46_02800): nitrate ABC transporter, permease protein [K15577]
* HYN46_02795: ABC transporter ATP-binding protein [K15578; EC 7.3.2.4]
* tauA (HYN46_05080): taurine ABC transporter substrate-binding protein [K15551]
* HYN46_05090: taurine ABC transporter permease TauC [K15552]
* HYN46_05085: taurine ABC transporter ATP-binding subunit [K10831; EC 7.6.2.7]
* HYN46_06910: ABC transporter substrate-binding protein [K15553]
* HYN46_06935: aliphatic sulfonate ABC transporter substrate-binding protein [K15553]
* HYN46_12900: nitrate ABC transporter substrate-binding protein [K15553]
* HYN46_03630: sulfonate ABC transporter substrate-binding protein [K15553]
* HYN46_03635: aliphatic sulfonate ABC transporter substrate-binding protein [K15553]
* HYN46_16635: nitrate ABC transporter substrate-binding protein [K15553]
* HYN46_06885: ABC transporter permease [K15554]
* HYN46_12890: ABC transporter permease [K15554]
* HYN46_12895: ABC transporter permease [K15554]
* HYN46_03645: aliphatic sulfonate ABC transporter permease SsuC [K15554]
* HYN46_16630: ABC transporter permease [K15554]
* HYN46_06890: ABC transporter ATP-binding protein [K15555; EC 7.6.2.14]
* HYN46_12930: ABC transporter ATP-binding protein [K15555; EC 7.6.2.14]
* HYN46_03650: ATP-binding cassette domain-containing protein [K15555; EC 7.6.2.14]
* HYN46_16625: ABC transporter ATP-binding protein [K15555; EC 7.6.2.14]
* modA (HYN46_06460): molybdate ABC transporter substrate-binding protein [K02020]
* HYN46_06455: molybdate ABC transporter permease [K02018]
* HYN46_06450: ATP-binding cassette domain-containing protein [K02017; EC 7.3.2.5]
* HYN46_00460: putative 2-aminoethylphosphonate ABC transporter substrate-binding protein [K02012]
* HYN46_07225: putative 2-aminoethylphosphonate ABC transporter substrate-binding protein [K02012]
* HYN46_00470: putative 2-aminoethylphosphonate ABC transporter permease subunit [K02011]
* HYN46_07215: putative 2-aminoethylphosphonate ABC transporter permease subunit [K02011]
* HYN46_00465: ATP-binding cassette domain-containing protein [K02010; EC 7.2.2.7]
* HYN46_07220: putative 2-aminoethylphosphonate ABC transporter ATP-binding protein [K02010; EC 7.2.2.7]
* HYN46_12530: ABC transporter substrate-binding protein [K07323]
* mlaD (HYN46_12525): outer membrane lipid asymmetry maintenance protein MlaD [K02067]
* mlaE (HYN46_12520): lipid asymmetry maintenance ABC transporter permease subunit MlaE [K02066]
* HYN46_12535: hypothetical protein [K07122]
* HYN46_12515: ABC transporter ATP-binding protein [K02065]
* HYN46_11895: BMP family ABC transporter substrate-binding protein [K07335]
* HYN46_02910: BMP family ABC transporter substrate-binding protein [K07335]
* HYN46_02900: ABC transporter permease [K23535]
* HYN46_11975: ABC transporter permease [K23535]
* HYN46_02895: ABC transporter permease [K23536]
* HYN46_11980: ABC transporter permease [K23536]
* HYN46_11970: ABC transporter ATP-binding protein [K23537]
* HYN46_02905: ABC transporter ATP-binding protein [K23537]
* HYN46_01980: phosphate ABC transporter substrate-binding protein PstS [K02040]
* pstC (HYN46_01985): phosphate ABC transporter permease subunit PstC [K02037]
* pstA (HYN46_01990): phosphate ABC transporter permease PtsA [K02038]
* HYN46_01995: phosphate ABC transporter ATP-binding protein [K02036; EC 7.3.2.1]
* HYN46_04805: ABC transporter permease [K01999]
* HYN46_03080: branched-chain amino acid ABC transporter substrate-binding protein [K01999]
* HYN46_03370: branched-chain amino acid ABC transporter substrate-binding protein [K01999]
* HYN46_04815: branched-chain amino acid ABC transporter permease [K01997]
* HYN46_15935: branched-chain amino acid ABC transporter permease [K01997]
* HYN46_04810: branched-chain amino acid ABC transporter permease [K01998]
* HYN46_15930: ABC transporter ATP-binding protein [K01998]
* HYN46_04820: ABC transporter ATP-binding protein [K01995]
* HYN46_15925: ABC transporter ATP-binding protein [K01995]
* HYN46_04800: ABC transporter ATP-binding protein [K01996]
* HYN46_15920: ABC transporter ATP-binding protein [K01996]
* HYN46_11095: methionine transporter [K02073]
* HYN46_11100: ABC transporter permease [K02072]
* urtA (HYN46_01490): urea ABC transporter substrate-binding protein [K11959]
* urtB (HYN46_01495): urea ABC transporter permease subunit UrtB [K11960]
* urtC (HYN46_01500): urea ABC transporter permease subunit UrtC [K11961]
* urtD (HYN46_01505): urea ABC transporter ATP-binding protein UrtD [K11962]
* urtE (HYN46_01510): urea ABC transporter ATP-binding subunit UrtE [K11963]
* HYN46_07690: ABC transporter substrate-binding protein [K13893]
* HYN46_07685: microcin C ABC transporter permease YejB [K13894]
* HYN46_07680: ABC transporter permease [K13895]
* HYN46_07675: ABC transporter ATP-binding protein [K13896]
* HYN46_16240: zinc ABC transporter substrate-binding protein [K09815]
* HYN46_16255: metal ABC transporter permease [K09816]
* HYN46_16250: metal ABC transporter ATP-binding protein [K09817; EC 7.2.2.20]
* HYN46_03235: hypothetical protein [K10107]
* HYN46_03240: ABC transporter permease [K09688]
* HYN46_03245: ABC transporter ATP-binding protein [K09689; EC 7.6.2.12]
* HYN46_12545: ABC transporter ATP-binding protein [K09691; EC 7.5.2.14]
* HYN46_02600: lipoprotein-releasing ABC transporter permease subunit [K09808]
* lolD (HYN46_02605): lipoprotein-releasing ABC transporter ATP-binding protein LolD [K09810; EC 7.6.2.-]
* ccmD (HYN46_08595): heme exporter protein CcmD [K02196]
* HYN46_08600: heme ABC transporter permease [K02195]
* ccmB (HYN46_08605): heme exporter protein CcmB [K02194]
* HYN46_08610: cytochrome c biogenesis heme-transporting ATPase CcmA [K02193; EC 7.6.2.5]
* lptF (HYN46_00975): LPS export ABC transporter permease LptF [K07091]
* lptG (HYN46_00980): LPS export ABC transporter permease LptG [K11720]
* lptB (HYN46_07425): LPS export ABC transporter ATP-binding protein [K06861; EC 7.5.2.5]
* msbA (HYN46_08075): lipid A export permease/ATP-binding protein MsbA [K11085; EC 7.5.2.6]
* HYN46_12205: peptidase domain-containing ABC transporter [K13409]
* HYN46_00180: ABC transporter ATP-binding protein/permease [K24821]
* HYN46_01375: ABC transporter ATP-binding protein [K18893]
* macB (HYN46_07655): MacB family efflux pump subunit [K05685; EC 7.6.2.-]
